A KEGG organism pathway
Organism: Paraburkholderia xenovorans LB400 (Prokaryotes > Bacteria > Betaproteobacteria > Paraburkholderia)
Genes are placed on KEGG's reference pathway by orthology. The organism may not use every step.

## Reactions
  L-Tyrosine => L-Tyrosyl-tRNA(Tyr). ATP + L-Tyrosine + tRNA(Tyr) <=> AMP + Diphosphate + L-Tyrosyl-tRNA(Tyr) (R02918, EC 6.1.1.1). Catalysed by tyrosyl-tRNA synthetase: tyrS (DR64_2779).
  L-Alanine => L-Alanyl-tRNA. ATP + L-Alanine + tRNA(Ala) <=> AMP + Diphosphate + L-Alanyl-tRNA (R03038, EC 6.1.1.7). Catalysed by alanyl-tRNA synthetase: alaS (DR64_3472).
  L-Arginine => L-Arginyl-tRNA(Arg). ATP + L-Arginine + tRNA(Arg) <=> AMP + Diphosphate + L-Arginyl-tRNA(Arg) (R03646, EC 6.1.1.19). Catalysed by arginyl-tRNA synthetase: argS (DR64_1922).
  L-Asparaginyl-tRNA(Asn) => L-Aspartyl-tRNA(Asn). L-Asparaginyl-tRNA(Asn) + L-Glutamate + Orthophosphate + ADP <=> L-Aspartyl-tRNA(Asn) + L-Glutamine + ATP + H2O (R04212, EC 6.3.5.6). Catalysed by aspartyl-tRNA(Asn)/glutamyl-tRNA(Gln) amidotransferase subunit A: gatA (DR64_2071), DR64_3114, DR64_8007, DR64_8015, DR64_7684; aspartyl-tRNA(Asn)/glutamyl-tRNA(Gln) amidotransferase subunit B: gatB (DR64_2070); aspartyl-tRNA(Asn)/glutamyl-tRNA(Gln) amidotransferase subunit C: gatC (DR64_2072).
  L-Cysteine => L-Cysteinyl-tRNA(Cys). ATP + L-Cysteine + tRNA(Cys) <=> AMP + Diphosphate + L-Cysteinyl-tRNA(Cys) (R03650, EC 6.1.1.16). Catalysed by cysteinyl-tRNA synthetase: cysS (DR64_3784); cysteinyl-tRNA synthetase, unknown class: DR64_649.
  L-Glutamine => Glutaminyl-tRNA. ATP + L-Glutamine + tRNA(Gln) <=> AMP + Diphosphate + Glutaminyl-tRNA (R03652, EC 6.1.1.18). Catalysed by glutaminyl-tRNA synthetase: glnS (DR64_3468).
  Glutaminyl-tRNA => L-Glutamyl-tRNA(Gln). Glutaminyl-tRNA + L-Glutamate + Orthophosphate + ADP <=> L-Glutamyl-tRNA(Gln) + L-Glutamine + ATP + H2O (R03905, EC 6.3.5.7). Catalysed by aspartyl-tRNA(Asn)/glutamyl-tRNA(Gln) amidotransferase subunit A: gatA, DR64_3114, DR64_8007, DR64_8015, DR64_7684; aspartyl-tRNA(Asn)/glutamyl-tRNA(Gln) amidotransferase subunit B: gatB; aspartyl-tRNA(Asn)/glutamyl-tRNA(Gln) amidotransferase subunit C: gatC.
  Glycine => Glycyl-tRNA(Gly). ATP + Glycine + tRNA(Gly) <=> AMP + Diphosphate + Glycyl-tRNA(Gly) (R03654, EC 6.1.1.14). Catalysed by glycyl-tRNA synthetase alpha chain: glyQ (DR64_1689); glycyl-tRNA synthetase beta chain: glyS (DR64_1690).
  L-Histidine => L-Histidyl-tRNA(His). ATP + L-Histidine + tRNA(His) <=> AMP + Diphosphate + L-Histidyl-tRNA(His) (R03655, EC 6.1.1.21). Catalysed by histidyl-tRNA synthetase: hisS (DR64_3755).
  L-Isoleucine => L-Isoleucyl-tRNA(Ile). ATP + L-Isoleucine + tRNA(Ile) <=> AMP + Diphosphate + L-Isoleucyl-tRNA(Ile) (R03656, EC 6.1.1.5). Catalysed by isoleucyl-tRNA synthetase: ileS (DR64_2972).
  L-Leucine => L-Leucyl-tRNA. ATP + L-Leucine + tRNA(Leu) <=> AMP + Diphosphate + L-Leucyl-tRNA (R03657, EC 6.1.1.4). Catalysed by leucyl-tRNA synthetase: leuS (DR64_2749).
  L-Lysine => L-Lysyl-tRNA. ATP + L-Lysine + tRNA(Lys) <=> AMP + Diphosphate + L-Lysyl-tRNA (R03658, EC 6.1.1.6). Catalysed by lysyl-tRNA synthetase, class II: lysS (DR64_3722).
  L-Methionine => L-Methionyl-tRNA. ATP + L-Methionine + tRNA(Met) <=> AMP + Diphosphate + L-Methionyl-tRNA (R03659, EC 6.1.1.10). Catalysed by methionyl-tRNA synthetase: metG (DR64_1186).
  L-Methionyl-tRNA + 10-Formyltetrahydrofolate <=> Tetrahydrofolate + N-Formylmethionyl-tRNA (R03940, EC 2.1.2.9). Catalysed by methionyl-tRNA formyltransferase: DR64_92, fmt (DR64_2090).
  L-Phenylalanine => L-Phenylalanyl-tRNA(Phe). ATP + L-Phenylalanine + tRNA(Phe) <=> AMP + Diphosphate + L-Phenylalanyl-tRNA(Phe) (R03660, EC 6.1.1.20). Catalysed by phenylalanyl-tRNA synthetase alpha chain: pheS (DR64_3537); phenylalanyl-tRNA synthetase beta chain: pheT (DR64_3538).
  L-Proline => L-Prolyl-tRNA(Pro). ATP + L-Proline + tRNA(Pro) <=> AMP + Diphosphate + L-Prolyl-tRNA(Pro) (R03661, EC 6.1.1.15). Catalysed by prolyl-tRNA synthetase: proS (DR64_2690).
  L-Serine => L-Seryl-tRNA(Ser). ATP + L-Serine + tRNA(Ser) <=> AMP + Diphosphate + L-Seryl-tRNA(Ser) (R03662, EC 6.1.1.11). Catalysed by seryl-tRNA synthetase: serS (DR64_1136).
  L-Threonine => L-Threonyl-tRNA(Thr). ATP + L-Threonine + tRNA(Thr) <=> AMP + Diphosphate + L-Threonyl-tRNA(Thr) (R03663, EC 6.1.1.3). Catalysed by threonyl-tRNA synthetase: thrS (DR64_5594), thrS (DR64_3533).
  L-Tryptophan => L-Tryptophanyl-tRNA(Trp). ATP + L-Tryptophan + tRNA(Trp) <=> AMP + Diphosphate + L-Tryptophanyl-tRNA(Trp) (R03664, EC 6.1.1.2). Catalysed by tryptophanyl-tRNA synthetase: trpS (DR64_5742), trpS (DR64_3744).
  L-Valine => L-Valyl-tRNA(Val). ATP + L-Valine + tRNA(Val) <=> AMP + Diphosphate + L-Valyl-tRNA(Val) (R03665, EC 6.1.1.9). Catalysed by valyl-tRNA synthetase: valS (DR64_3496).
  L-Aspartate => L-Aspartyl-tRNA(Asp). tRNA(Asp) + L-Aspartate + ATP <=> L-Aspartyl-tRNA(Asp) + Diphosphate + AMP (R05577, EC 6.1.1.12). Catalysed by aspartyl-tRNA synthetase: aspS (DR64_1720).
  L-Glutamate => L-Glutamyl-tRNA(Glu). tRNA(Glu) + L-Glutamate + ATP <=> L-Glutamyl-tRNA(Glu) + Diphosphate + AMP (R05578, EC 6.1.1.17). Catalysed by glutamyl-tRNA synthetase: gltX (DR64_3802).
  L-Serine => L-Seryl-tRNA(Sec). ATP + L-Serine + tRNA(Sec) <=> AMP + Diphosphate + L-Seryl-tRNA(Sec) (R08218, EC 6.1.1.11). Catalysed by seryl-tRNA synthetase: serS.
  L-Seryl-tRNA(Sec) => L-Selenocysteinyl-tRNA(Sec). L-Seryl-tRNA(Sec) + Selenophosphoric acid <=> L-Selenocysteinyl-tRNA(Sec) + Orthophosphate (R08219, EC 2.9.1.1). Catalysed by L-seryl-tRNA(Ser) seleniumtransferase: selA (DR64_4875).

## Other genes on the map
  DR64_2462: tRNA-Ala [K14218]
  DR64_7175: tRNA-Ala [K14218]
  DR64_871: tRNA-Ala [K14218]
  DR64_4898: tRNA-Ala [K14218]
  DR64_6948: tRNA-Ala [K14218]
  DR64_2645: tRNA-Ala [K14218]
  DR64_3803: tRNA-Ala [K14218]
  DR64_1984: tRNA-Ala [K14218]
  DR64_3460: tRNA-Arg [K14219]
  DR64_3071: tRNA-Arg [K14219]
  DR64_3072: tRNA-Arg [K14219]
  DR64_2241: tRNA-Arg [K14219]
  DR64_1043: tRNA-Arg [K14219]
  DR64_3212: tRNA-Asn [K14220]
  DR64_3213: tRNA-Asn [K14220]
  DR64_3807: tRNA-Asp [K14221]
  DR64_3805: tRNA-Asp [K14221]
  DR64_4441: tRNA-Asp [K14221]
  DR64_3391: tRNA-Cys [K14222]
  DR64_1809: tRNA-Gln [K14223]
  DR64_3804: tRNA-Glu [K14224]
  DR64_3806: tRNA-Glu [K14224]
  DR64_2466: tRNA-Gly [K14225]
  DR64_3040: tRNA-Gly [K14225]
  DR64_3260: tRNA-Gly [K14225]
  DR64_3390: tRNA-Gly [K14225]
  DR64_176: tRNA-His [K14226]
  DR64_2461: tRNA-Ile [K14227]
  DR64_2644: tRNA-Ile [K14227]
  DR64_4899: tRNA-Ile [K14227]
  DR64_872: tRNA-Ile [K14227]
  DR64_7176: tRNA-Ile [K14227]
  DR64_6949: tRNA-Ile [K14227]
  DR64_3019: tRNA-Leu [K14228]
  DR64_917: tRNA-Leu [K14228]
  DR64_237: tRNA-Leu [K14228]
  DR64_236: tRNA-Leu [K14228]
  DR64_6: tRNA-Leu [K14228]
  DR64_3634: tRNA-Leu [K14228]
  DR64_2100: tRNA-Lys [K14229]
  DR64_1599: tRNA-Lys [K14229]
  DR64_292: tRNA-Lys [K14229]
  DR64_197: tRNA-Met [K14230]
  DR64_3688: tRNA-Met [K14230]
  DR64_2835: tRNA-Met [K14230]
  DR64_2083: tRNA-Phe [K14231]
  DR64_2682: tRNA-Pro [K14232]
  DR64_3541: tRNA-Pro [K14232]
  DR64_3449: tRNA-Pro [K14232]
  DR64_142: tRNA-Pro [K14232]
  DR64_3435: tRNA-OTHER [K14232]
  DR64_1135: tRNA-Ser [K14233]
  DR64_3790: tRNA-Ser [K14233]
  DR64_799: tRNA-Ser [K14233]
  DR64_3062: tRNA-Ser [K14233]
  DR64_2467: tRNA-Thr [K14234]
  DR64_3082: tRNA-Thr [K14234]
  DR64_2589: tRNA-Thr [K14234]
  DR64_2469: tRNA-Trp [K14235]
  DR64_2465: tRNA-Tyr [K14236]
  DR64_3532: tRNA-Val [K14237]
  DR64_4886: tRNA-Val [K14237]
  DR64_4442: tRNA-Val [K14237]
  DR64_3407: tRNA-Val [K14237]

This pathway is Aminoacyl-tRNA biosynthesis - Paraburkholderia xenovorans LB400.
KEGG pathway bxb00970
Class: Genetic Information Processing > Translation
